Regulon: 676710984 targets
Species: Sisymbrium irio
Database: PlantRegMap
Method: promoter scan with the factor's binding motif, no further support

Genes with the motif in their promoter (452):
676696304 676696696 676698224 676698748 676699346 676699488 676699796 676700106 676700438 676700464 676700728 676701058 676701060 676701270 676701524 676701526 676701656 676702008 676702044 676702232 676702950 676702972 676703210 676703770 676703808
676704374 676704556 676704628 676704732 676705032 676706056 676706090 676706224 676706450 676706526 676706742 676706980 676707256 676707360 676707364 676707586 676707730 676708348 676708350 676708520 676708882 676709008 676709068 676709442 676709476
676709482 676709654 676709740 676709746 676709876 676709934 676709946 676710054 676710058 676710082 676710086 676710198 676710700 676710716 676710744 676710976 676710986 676711298 676711742 676711766 676712060 676712458 676712926 676713116 676713654
676713910 676713912 676713932 676713984 676714324 676714480 676714610 676714654 676714856 676715082 676715194 676715312 676715314 676715458 676715474 676715488 676715510 676715636 676715646 676715702 676715714 676716916 676717316 676717422 676717842
676718070 676718424 676718510 676718522 676718682 676718750 676718880 676719080 676719164 676719364 676719424 676719908 676719914 676720036 676720120 676720208 676720290 676720344 676721230 676721470 676721558 676721840 676721894 676722214 676722718
676723298 676723530 676723536 676723538 676723886 676724022 676724124 676724332 676724424 676724426 676724598 676724720 676724792 676724808 676724998 676725252 676725348 676725638 676725764 676726388 676727180 676727258 676727344 676727428 676727698
676727792 676727980 676728044 676728398 676728400 676728788 676728964 676729434 676729610 676729770 676729818 676729894 676730044 676730196 676730244 676730496 676730594 676730686 676731106 676731488 676731490 676731916 676732136 676732502 676732604
676732776 676732862 676733032 676733126 676733314 676733320 676733344 676733376 676733620 676733832 676734026 676734510 676734788 676734846 676734888 676735030 676735442 676735888 676735936 676735992 676736280 676736632 676736688 676736836 676736900
676737132 676737568 676738558 676738594 676738974 676738976 676739014 676739182 676739228 676739548 676739768 676739772 676739778 676739836 676740222 676740750 676740870 676740900 676741126 676741292 676741664 676741976 676741978 676742068 676742368
676742470 676742608 676742864 676743310 676744200 676745126 676745266 676745370 676745448 676745510 676745512 676745708 676745772 676745842 676746478 676746656 676746752 676746800 676747124 676747584 676747938 676747972 676748014 676748082 676748084
676748086 676748106 676748296 676748384 676748612 676748854 676748958 676749254 676749466 676749672 676749688 676749914 676750658 676750706 676750714 676751228 676751288 676751368 676751372 676751424 676751572 676751614 676752036 676752142 676752328
676752430 676752632 676752708 676752768 676753228 676753432 676754460 676754464 676754528 676754570 676754690 676755018 676755392 676755422 676755536 676755816 676755906 676755918 676755930 676756242 676756940 676757062 676757332 676757512 676757696
676757832 676758016 676758102 676758464 676758550 676758602 676758820 676758916 676759160 676759788 676759832 676760404 676760472 676760552 676760602 676760986 676761146 676761640 676761710 676761728 676762578 676762672 676762732 676762750 676762958
676763410 676763930 676763944 676763978 676764436 676764438 676765022 676765114 676765340 676765488 676765950 676766170 676766300 676766784 676767282 676767544 676767562 676767782 676768128 676768304 676768524 676768676 676768964 676768998 676769598
676769828 676769888 676769902 676770804 676770966 676771098 676771384 676771728 676771742 676772064 676772772 676773050 676773148 676773150 676773560 676773646 676773712 676773714 676774496 676774682 676774858 676774924 676774964 676775504 676775760
676775830 676776022 676776176 676776736 676776996 676777214 676777356 676777432 676777464 676777630 676777976 676778382 676778820 676778976 676779240 676779502 676779520 676779904 676780578 676780884 676781006 676781126 676781174 676781508 676781622
676781888 676782216 676783066 676783106 676783684 676783858 676783954 676784266 676784610 676784684 676784856 676784870 676785816 676785842 676785956 676786838 676786938 676787010 676787264 676787286 676787730 676787734 676787824 676788302 676788366
676788494 676788774 676789460 676789538 676789822 676789890 676789942 676789962 676789964 676789966 676790524 676790620 676791058 676791066 676791194 676791686 676791950 676792006 676792168 676792442 676792744 676793516 676793524 676793588 676794480
676794852 676794910
